Organism: Carpinus fangiana
Source: MapMan bin assignment (PLAZA 5.0)

Genes assigned to this bin (4):
Cfa006735, Cfa007276, Cfa009392, Cfa014223

MapMan bin: Carbohydrate metabolism > oxidative pentose phosphate pathway > oxidative phase > glucose-6-phosphate dehydrogenase
Identifier: 3.9.1.1
Parent bin: Carbohydrate metabolism > oxidative pentose phosphate pathway > oxidative phase
